Valine, leucine and isoleucine degradation - Aeromicrobium chenweiae
KEGG pathway aez00280
Organism: Aeromicrobium chenweiae (Prokaryotes > Bacteria > Actinomycetota > Aeromicrobium)
Projected from a reference pathway through KEGG orthologs, so not all of it need apply to this organism.
Class: Metabolism > Amino acid metabolism

Propanoyl-CoA metabolism, propanoyl-CoA => succinyl-CoA (module M00741, complete in this genome)
(1) Propanoyl-CoA => (S)-Methylmalonyl-CoA. ATP + Propanoyl-CoA + HCO3- <=> ADP + Orthophosphate + (S)-Methylmalonyl-CoA (R01859, EC 6.4.1.3). Catalysed by acetyl-CoA/propionyl-CoA/long-chain acyl-CoA carboxylase, biotin carboxylase, biotin carboxyl carrier protein: C3E78_00280, C3E78_13955; propionyl-CoA/long-chain acyl-CoA carboxylase carboxyl transferase subunit: C3E78_13925; acyl-CoA carboxylase epsilon subunit: C3E78_13930.
(2) (S)-Methylmalonyl-CoA <=> (R)-Methylmalonyl-CoA. (R)-Methylmalonyl-CoA <=> (S)-Methylmalonyl-CoA (R02765, EC 5.1.99.1). Catalysed by methylmalonyl-CoA/ethylmalonyl-CoA epimerase: C3E78_02975, mce (C3E78_12360).
(3) (R)-Methylmalonyl-CoA <=> Succinyl-CoA (R00833, EC 5.4.99.2). Catalysed by methylmalonyl-CoA mutase: C3E78_03425, C3E78_03430.

Leucine degradation, leucine => acetoacetate + acetyl-CoA (module M00036, partly present)
(1) L-Leucine <=> 4-Methyl-2-oxopentanoate. L-Leucine + 2-Oxoglutarate <=> 4-Methyl-2-oxopentanoate + L-Glutamate (R01090, EC 2.6.1.42). Catalysed by branched-chain amino acid aminotransferase: C3E78_10540, C3E78_11920.
(2) 4-Methyl-2-oxopentanoate + Enzyme N6-(lipoyl)lysine => [Dihydrolipoyllysine-residue (2-methylpropanoyl)transferase] S-(3-methylbutanoyl)dihydrolipoyllysine. 4-Methyl-2-oxopentanoate + Thiamin diphosphate <=> 3-Methyl-1-hydroxybutyl-ThPP + CO2 (R07601, EC 1.2.4.4). Catalysed by 2-oxoisovalerate dehydrogenase E1 component subunit alpha: C3E78_00980, C3E78_16860, pdhA (C3E78_17250); 2-oxoisovalerate dehydrogenase E1 component subunit beta: C3E78_00985, C3E78_16855, C3E78_17245. Then: 3-Methyl-1-hydroxybutyl-ThPP + Enzyme N6-(lipoyl)lysine <=> [Dihydrolipoyllysine-residue (2-methylpropanoyl)transferase] S-(3-methylbutanoyl)dihydrolipoyllysine + Thiamin diphosphate (R07602, EC 1.2.4.4). Catalysed by 2-oxoisovalerate dehydrogenase E1 component subunit alpha: C3E78_00980, C3E78_16860, pdhA; 2-oxoisovalerate dehydrogenase E1 component subunit beta: C3E78_00985, C3E78_16855, C3E78_17245.
(3) [Dihydrolipoyllysine-residue (2-methylpropanoyl)transferase] S-(3-methylbutanoyl)dihydrolipoyllysine => 3-Methylbutanoyl-CoA + Enzyme N6-(dihydrolipoyl)lysine. 3-Methylbutanoyl-CoA + Enzyme N6-(dihydrolipoyl)lysine <=> CoA + [Dihydrolipoyllysine-residue (2-methylpropanoyl)transferase] S-(3-methylbutanoyl)dihydrolipoyllysine (R04097, EC 2.3.1.168). Catalysed by 2-oxoisovalerate dehydrogenase E2 component (dihydrolipoyl transacylase): C3E78_00990, C3E78_16850, C3E78_17240.
(4) Enzyme N6-(dihydrolipoyl)lysine => Enzyme N6-(lipoyl)lysine. Enzyme N6-(dihydrolipoyl)lysine + NAD+ <=> Enzyme N6-(lipoyl)lysine + NADH + H+ (R07618, EC 1.8.1.4). Catalysed by dihydrolipoyl dehydrogenase: lpdA (C3E78_06880).
(5) From the product of step 3: 3-Methylbutanoyl-CoA => 3-Methylcrotonyl-CoA. 3-Methylbutanoyl-CoA + FAD <=> 3-Methylcrotonyl-CoA + FADH2 (R04095, EC 1.3.8.7). Catalysed by acyl-CoA dehydrogenase: C3E78_01200, C3E78_02895, C3E78_02910, C3E78_08505, C3E78_17025, C3E78_17470.
(6) 3-Methylcrotonyl-CoA => 3-Methylglutaconyl-CoA. ATP + 3-Methylcrotonyl-CoA + HCO3- <=> ADP + Orthophosphate + 3-Methylglutaconyl-CoA (R04138, EC 6.4.1.4). Catalysed by 3-methylcrotonyl-CoA carboxylase beta subunit: C3E78_00275.
(7) 3-Methylglutaconyl-CoA <=> (S)-3-Hydroxy-3-methylglutaryl-CoA. Reaction R02085. No gene is listed for this step.
(8) (S)-3-Hydroxy-3-methylglutaryl-CoA => Acetoacetate. (S)-3-Hydroxy-3-methylglutaryl-CoA <=> Acetyl-CoA + Acetoacetate (R01360, EC 4.1.3.4). Catalysed by hydroxymethylglutaryl-CoA lyase: C3E78_00285.

Further reactions
- L-Leucine <=> 4-Methyl-2-oxopentanoate. L-Leucine + H2O + NAD+ <=> 4-Methyl-2-oxopentanoate + Ammonia + NADH + H+ (R01088, EC 1.4.1.9). Catalysed by leucine dehydrogenase: C3E78_16845.
- 3-Methyl-2-oxobutanoic acid + Thiamin diphosphate => 2-Methyl-1-hydroxypropyl-ThPP. 3-Methyl-2-oxobutanoic acid + Thiamin diphosphate <=> 2-Methyl-1-hydroxypropyl-ThPP + CO2 (R07599, EC 1.2.4.4). Catalysed by 2-oxoisovalerate dehydrogenase E1 component subunit alpha: C3E78_00980, C3E78_16860, pdhA; 2-oxoisovalerate dehydrogenase E1 component subunit beta: C3E78_00985, C3E78_16855, C3E78_17245.
- 2-Methyl-1-hydroxypropyl-ThPP + Enzyme N6-(lipoyl)lysine <=> [Dihydrolipoyllysine-residue (2-methylpropanoyl)transferase] S-(2-methylpropanoyl)dihydrolipoyllysine + Thiamin diphosphate (R07600, EC 1.2.4.4). Catalysed by 2-oxoisovalerate dehydrogenase E1 component subunit alpha: C3E78_00980, C3E78_16860, pdhA; 2-oxoisovalerate dehydrogenase E1 component subunit beta: C3E78_00985, C3E78_16855, C3E78_17245.
- (S)-3-Methyl-2-oxopentanoic acid + Thiamin diphosphate => 2-Methyl-1-hydroxybutyl-ThPP. (S)-3-Methyl-2-oxopentanoic acid + Thiamin diphosphate <=> 2-Methyl-1-hydroxybutyl-ThPP + CO2 (R07603, EC 1.2.4.4). Catalysed by 2-oxoisovalerate dehydrogenase E1 component subunit alpha: C3E78_00980, C3E78_16860, pdhA; 2-oxoisovalerate dehydrogenase E1 component subunit beta: C3E78_00985, C3E78_16855, C3E78_17245.
- Enzyme N6-(lipoyl)lysine + 2-Methyl-1-hydroxybutyl-ThPP => [Dihydrolipoyllysine-residue (2-methylpropanoyl)transferase] S-(2-methylbutanoyl)dihydrolipoyllysine + Thiamin diphosphate. 2-Methyl-1-hydroxybutyl-ThPP + Enzyme N6-(lipoyl)lysine <=> [Dihydrolipoyllysine-residue (2-methylpropanoyl)transferase] S-(2-methylbutanoyl)dihydrolipoyllysine + Thiamin diphosphate (R07604, EC 1.2.4.4). Catalysed by 2-oxoisovalerate dehydrogenase E1 component subunit alpha: C3E78_00980, C3E78_16860, pdhA; 2-oxoisovalerate dehydrogenase E1 component subunit beta: C3E78_00985, C3E78_16855, C3E78_17245.
- [Dihydrolipoyllysine-residue (2-methylpropanoyl)transferase] S-(2-methylbutanoyl)dihydrolipoyllysine => (S)-2-Methylbutanoyl-CoA + Enzyme N6-(dihydrolipoyl)lysine. (S)-2-Methylbutanoyl-CoA + Enzyme N6-(dihydrolipoyl)lysine <=> CoA + [Dihydrolipoyllysine-residue (2-methylpropanoyl)transferase] S-(2-methylbutanoyl)dihydrolipoyllysine (R03174, EC 2.3.1.168). Catalysed by 2-oxoisovalerate dehydrogenase E2 component (dihydrolipoyl transacylase): C3E78_00990, C3E78_16850, C3E78_17240.
- (S)-2-Methylbutanoyl-CoA => 2-Methylbut-2-enoyl-CoA. (S)-2-Methylbutanoyl-CoA + Acceptor <=> 2-Methylbut-2-enoyl-CoA + Reduced acceptor (R03172, EC 1.3.8.5, 1.3.8.7). Catalysed by acyl-CoA dehydrogenase: C3E78_01200, C3E78_02895, C3E78_02910, C3E78_08505, C3E78_17025, C3E78_17470; short-chain 2-methylacyl-CoA dehydrogenase: C3E78_13950.
- 2-Methylbut-2-enoyl-CoA => (2S,3S)-3-Hydroxy-2-methylbutanoyl-CoA. (2S,3S)-3-Hydroxy-2-methylbutanoyl-CoA <=> 2-Methylbut-2-enoyl-CoA + H2O (R04204, EC 4.2.1.17). Catalysed by enoyl-CoA hydratase: C3E78_04505, C3E78_12300; 3-hydroxyacyl-CoA dehydrogenase / enoyl-CoA hydratase / 3-hydroxybutyryl-CoA epimerase: C3E78_17675.
- (2S,3S)-3-Hydroxy-2-methylbutanoyl-CoA <=> 2-Methylacetoacetyl-CoA. (2S,3S)-3-Hydroxy-2-methylbutanoyl-CoA + NAD+ <=> 2-Methylacetoacetyl-CoA + NADH + H+ (R04203, EC 1.1.1.35). Catalysed by 3-hydroxyacyl-CoA dehydrogenase / enoyl-CoA hydratase / 3-hydroxybutyryl-CoA epimerase: C3E78_17675.
- 2-Methylacetoacetyl-CoA => Propanoyl-CoA + Acetyl-CoA. Propanoyl-CoA + Acetyl-CoA <=> CoA + 2-Methylacetoacetyl-CoA (R00927, EC 2.3.1.16). Catalysed by acetyl-CoA acyltransferase: C3E78_01225, C3E78_02930.
- Acetyl-CoA <=> Acetoacetyl-CoA. 2 Acetyl-CoA <=> CoA + Acetoacetyl-CoA (R00238, EC 2.3.1.16, 2.3.1.9). Catalysed by acetyl-CoA C-acetyltransferase: C3E78_01225, C3E78_04205, C3E78_05175, C3E78_08105, C3E78_12355, C3E78_17680; acetyl-CoA acyltransferase: C3E78_01225, C3E78_02930.
- [Dihydrolipoyllysine-residue (2-methylpropanoyl)transferase] S-(2-methylpropanoyl)dihydrolipoyllysine => 2-Methylpropanoyl-CoA + Enzyme N6-(dihydrolipoyl)lysine. 2-Methylpropanoyl-CoA + Enzyme N6-(dihydrolipoyl)lysine <=> CoA + [Dihydrolipoyllysine-residue (2-methylpropanoyl)transferase] S-(2-methylpropanoyl)dihydrolipoyllysine (R02662, EC 2.3.1.168). Catalysed by 2-oxoisovalerate dehydrogenase E2 component (dihydrolipoyl transacylase): C3E78_00990, C3E78_16850, C3E78_17240.
- 2-Methylpropanoyl-CoA => 2-Methylprop-2-enoyl-CoA. 2-Methylpropanoyl-CoA + Acceptor <=> 2-Methylprop-2-enoyl-CoA + Reduced acceptor (R02661, EC 1.3.8.5, 1.3.8.7). Catalysed by acyl-CoA dehydrogenase: C3E78_01200, C3E78_02895, C3E78_02910, C3E78_08505, C3E78_17025, C3E78_17470; short-chain 2-methylacyl-CoA dehydrogenase: C3E78_13950.
- 2-Methylprop-2-enoyl-CoA => (S)-3-Hydroxyisobutyryl-CoA. 2-Methylprop-2-enoyl-CoA + H2O <=> (S)-3-Hydroxyisobutyryl-CoA (R04224, EC 4.2.1.17). Catalysed by enoyl-CoA hydratase: C3E78_04505, C3E78_12300; 3-hydroxyacyl-CoA dehydrogenase / enoyl-CoA hydratase / 3-hydroxybutyryl-CoA epimerase: C3E78_17675.
- (S)-Methylmalonate semialdehyde => Methylmalonate. (S)-Methylmalonate semialdehyde + NAD+ + H2O <=> Methylmalonate + NADH + H+ (R03869, EC 1.2.1.3). Catalysed by aldehyde dehydrogenase (NAD+): C3E78_02860.
- 3-Methylcrotonyl-CoA <=> 3-Hydroxyisovaleryl-CoA. 3-Hydroxyisovaleryl-CoA <=> 3-Methylcrotonyl-CoA + H2O (R04137, EC 4.2.1.17). Catalysed by enoyl-CoA hydratase: C3E78_04505, C3E78_12300; 3-hydroxyacyl-CoA dehydrogenase / enoyl-CoA hydratase / 3-hydroxybutyryl-CoA epimerase: C3E78_17675.
- Acetoacetate <=> Acetoacetyl-CoA. Succinyl-CoA + Acetoacetate <=> Succinate + Acetoacetyl-CoA (R00410, EC 2.8.3.5). Catalysed by 3-oxoacid CoA-transferase subunit A: C3E78_03010; 3-oxoacid CoA-transferase subunit B: C3E78_03005.
- Acetoacetate => Acetoacetyl-CoA. ATP + Acetoacetate + CoA <=> AMP + Diphosphate + Acetoacetyl-CoA (R01357, EC 6.2.1.16). Catalysed by acetoacetyl-CoA synthetase: C3E78_01325.
- L-Valine <=> 3-Methyl-2-oxobutanoic acid. L-Valine + 2-Oxoglutarate <=> 3-Methyl-2-oxobutanoic acid + L-Glutamate (R01214, EC 2.6.1.42). Catalysed by branched-chain amino acid aminotransferase: C3E78_10540, C3E78_11920.
- L-Valine <=> 3-Methyl-2-oxobutanoic acid. L-Valine + H2O + NAD+ <=> 3-Methyl-2-oxobutanoic acid + Ammonia + NADH + H+ (R01434, EC 1.4.1.23, 1.4.1.9). Catalysed by leucine dehydrogenase: C3E78_16845; valine dehydrogenase (NAD+): C3E78_00975, C3E78_01905.
- 2-Methyl-3-oxopropanoate => Propanoyl-CoA. 2-Methyl-3-oxopropanoate + CoA + NAD+ <=> Propanoyl-CoA + CO2 + NADH + H+ (R00922, EC 1.2.1.27). Catalysed by malonate-semialdehyde dehydrogenase (acetylating) / methylmalonate-semialdehyde dehydrogenase: mmsA (C3E78_05385).
- L-Isoleucine <=> (S)-3-Methyl-2-oxopentanoic acid. L-Isoleucine + 2-Oxoglutarate <=> (S)-3-Methyl-2-oxopentanoic acid + L-Glutamate (R02199, EC 2.6.1.42). Catalysed by branched-chain amino acid aminotransferase: C3E78_10540, C3E78_11920.
- L-3-Aminoisobutanoate <=> (S)-Methylmalonate semialdehyde. L-3-Aminoisobutanoate + 2-Oxoglutarate <=> (S)-Methylmalonate semialdehyde + L-Glutamate (R04188, EC 2.6.1.22). Catalysed by 4-aminobutyrate aminotransferase / (S)-3-amino-2-methylpropionate transaminase / 5-aminovalerate transaminase: gabT (C3E78_00820).

Modules complete in this genome
- Propanoyl-CoA metabolism, propanoyl-CoA => succinyl-CoA (M00741)
